L-serine biosynthesis in Pseudomonas corrugata

Class: Amino-acid biosynthesis. Proteins placed by automatic annotation (unreviewed entries).

Sub-pathway: L-serine from 3-phospho-D-glycerate
Step 1 of 3: phosphoglycerate dehydrogenase (EC 1.1.1.95); 2-oxoglutarate reductase (EC 1.1.1.399). Genes: ALQ77_02301 (A0A3M3ELG5)
  (2R)-3-phosphoglycerate + NAD(+) = 3-phosphooxypyruvate + NADH + H(+) [RHEA:12641]
  (R)-2-hydroxyglutarate + NAD(+) = 2-oxoglutarate + NADH + H(+) [RHEA:49612]
Step 2 of 3: phosphoserine transaminase (EC 2.6.1.52). Genes: serC (ALQ77_00947, A0A3M3E8V9)
  O-phospho-L-serine + 2-oxoglutarate = 3-phosphooxypyruvate + L-glutamate [RHEA:14329]
  4-(phosphooxy)-L-threonine + 2-oxoglutarate = (R)-3-hydroxy-2-oxo-4-phosphooxybutanoate + L-glutamate [RHEA:16573]
Step 3 of 3: phosphoserine phosphatase (EC 3.1.3.3). Genes: ALQ77_04839 (A0A3M3F1D1)
  O-phospho-L-serine + H2O = L-serine + phosphate [RHEA:21208]
  O-phospho-D-serine + H2O = D-serine + phosphate [RHEA:24873]
